Farnesyl pyrophosphate synthase (Fdps, UniProt Q6GT82)

Organism: Rattus norvegicus
EC: 2.5.1.10; 2.5.1.1
Copies in the complex: 2

Reactions catalysed
Dimethylallylpyrophosphate + Isopentenyl pyrophosphate => Geranyl-PP + Pyrophosphate
Geranyl-PP + Isopentenyl pyrophosphate => Farnesyl pyrophosphate + Pyrophosphate

Regulation
Ibandronate inhibits (-) Farnesyl pyrophosphate synthase

Function
Key enzyme in isoprenoid biosynthesis which catalyzes the formation of farnesyl diphosphate (FPP), a precursor for several classes of essential metabolites including sterols, dolichols, carotenoids, and ubiquinones. FPP also serves as substrate for protein farnesylation and geranylgeranylation. Catalyzes the sequential condensation of isopentenyl pyrophosphate with the allylic pyrophosphates, dimethylallyl pyrophosphate, and then with the resultant geranylpyrophosphate to the ultimate product farnesyl pyrophosphate (By similarity).